L-histidine biosynthesis in Deinococcus phoenicis

Class: Amino-acid biosynthesis. Proteins placed by automatic annotation (unreviewed entries).

Sub-pathway: L-histidine from 5-phospho-alpha-D-ribose 1-diphosphate
Step 1 of 9: ATP phosphoribosyltransferase (EC 2.4.2.17). Genes: hisG (DEIPH_ctg031orf0100, A0A016QPN0)
  1-(5-phospho-beta-D-ribosyl)-ATP + diphosphate = 5-phospho-alpha-D-ribose 1-diphosphate + ATP [RHEA:18473]
Step 3 of 9: phosphoribosyl-AMP cyclohydrolase (EC 3.5.4.19); phosphoribosyl-ATP diphosphatase (EC 3.6.1.31). Genes: hisI (DEIPH_ctg016orf0013, A0A016QSI1)
  1-(5-phospho-beta-D-ribosyl)-5'-AMP + H2O = 1-(5-phospho-beta-D-ribosyl)-5-[(5-phospho-beta-D-ribosylamino)methylideneamino]imidazole-4-carboxamide [RHEA:20049]
  1-(5-phospho-beta-D-ribosyl)-ATP + H2O = 1-(5-phospho-beta-D-ribosyl)-5'-AMP + diphosphate + H(+) [RHEA:22828]
Step 4 of 9: 1-(5-phosphoribosyl)-5-[(5-phosphoribosylamino)methylideneamino]imidazole-4-carboxamide isomerase (EC 5.3.1.16). Genes: hisA (DEIPH_ctg018orf0064, A0A016QSC4)
  1-(5-phospho-beta-D-ribosyl)-5-[(5-phospho-beta-D-ribosylamino)methylideneamino]imidazole-4-carboxamide = 5-[(5-phospho-1-deoxy-D-ribulos-1-ylimino)methylamino]-1-(5-phospho-beta-D-ribosyl)imidazole-4-carboxamide [RHEA:15469]
Step 5 of 9: imidazole glycerol-phosphate synthase (EC 4.3.2.10). Genes: hisF (DEIPH_ctg016orf0014, A0A016QS25)
  5-[(5-phospho-1-deoxy-D-ribulos-1-ylimino)methylamino]-1-(5-phospho-beta-D-ribosyl)imidazole-4-carboxamide + L-glutamine = D-erythro-1-(imidazol-4-yl)glycerol 3-phosphate + 5-amino-1-(5-phospho-beta-D-ribosyl)imidazole-4-carboxamide + L-glutamate + H(+) [RHEA:24793]
Step 5 of 9: imidazole glycerol-phosphate synthase (EC 4.3.2.10); glutaminase (EC 3.5.1.2). Genes: hisH (DEIPH_ctg024orf0005, A0A016QQI0)
  5-[(5-phospho-1-deoxy-D-ribulos-1-ylimino)methylamino]-1-(5-phospho-beta-D-ribosyl)imidazole-4-carboxamide + L-glutamine = D-erythro-1-(imidazol-4-yl)glycerol 3-phosphate + 5-amino-1-(5-phospho-beta-D-ribosyl)imidazole-4-carboxamide + L-glutamate + H(+) [RHEA:24793]
  L-glutamine + H2O = L-glutamate + NH4(+) [RHEA:15889]
Step 6 of 9: imidazoleglycerol-phosphate dehydratase (EC 4.2.1.19). Genes: hisB (DEIPH_ctg024orf0004, A0A016QRJ0)
  D-erythro-1-(imidazol-4-yl)glycerol 3-phosphate = 3-(imidazol-4-yl)-2-oxopropyl phosphate + H2O [RHEA:11040]
Step 7 of 9: histidinol-phosphate transaminase (EC 2.6.1.9). Genes: hisC (DEIPH_ctg008orf0072, A0A016QU73)
  L-histidinol phosphate + 2-oxoglutarate = 3-(imidazol-4-yl)-2-oxopropyl phosphate + L-glutamate [RHEA:23744]
Step 8 of 9: histidinol-phosphatase (EC 3.1.3.15). Genes: DEIPH_ctg040orf0089 (A0A016QN77)
  L-histidinol phosphate + H2O = L-histidinol + phosphate [RHEA:14465]
Step 9 of 9: histidinol dehydrogenase (EC 1.1.1.23). Genes: hisD (DEIPH_ctg017orf0041, A0A016QRM1)
  L-histidinol + 2 NAD(+) + H2O = L-histidine + 2 NADH + 3 H(+) [RHEA:20641]

Not placed at a step:
Other members. Genes: hisZ (DEIPH_ctg031orf0099, A0A016QP76)
